Organism: Fundidesulfovibrio magnetotacticus. Proteins placed by automatic annotation (unreviewed entries).

Member: dTDP-4-dehydrorhamnose 3,5-epimerase (EC 5.1.3.13). Genes: rmlC (NNJEOMEG_02878, A0A6V8LVS8)
  dTDP-4-dehydro-6-deoxy-alpha-D-glucose = dTDP-4-dehydro-beta-L-rhamnose [RHEA:16969]
Member: dTDP-4-dehydrorhamnose reductase (EC 1.1.1.133). Genes: rmlD (NNJEOMEG_00964, A0A6V8LN89), strL (NNJEOMEG_02807, A0A6V8LY35)
  dTDP-beta-L-rhamnose + NADP(+) = dTDP-4-dehydro-beta-L-rhamnose + NADPH + H(+) [RHEA:21796]

Pathway: dTDP-L-rhamnose biosynthesis (carbohydrate biosynthesis) in Fundidesulfovibrio magnetotacticus.
